# Protein modification > phosphorylation > TKL protein kinase superfamily > protein kinase (WAK/WAKL)

Organism: Brachypodium distachyon
Source: MapMan bin assignment (PLAZA 5.0)

Genes assigned to this bin (70):
Bradi1g58762, Bradi2g08748, Bradi2g35961, Bradi2g38370, Bradi3g01154, Bradi3g10860, Bradi3g27058, Bradi3g39685, Bradi3g46294, Bradi3g54791, Bradi4g01661, Bradi4g38006, Bradi4g38023, Bradi4g40422, Bradi5g16151, Bradi5g20352, Bradi5g25176, LOC100821575, LOC100821644, LOC100822503, LOC100822581, LOC100823387, LOC100826414, LOC100827012, LOC100827127,
LOC100827148, LOC100827440, LOC100827462, LOC100829260, LOC100829759, LOC100830029, LOC100830091, LOC100830408, LOC100830486, LOC100830554, LOC100830674, LOC100830864, LOC100830950, LOC100831292, LOC100831740, LOC100832044, LOC100832466, LOC100835678, LOC100836048, LOC100836833, LOC100837224, LOC100837267, LOC100838490, LOC100839527, LOC100840070,
LOC100840261, LOC100840370, LOC100840681, LOC100840683, LOC100841098, LOC100841370, LOC100841907, LOC100842007, LOC100842386, LOC100842922, LOC100843072, LOC100843230, LOC100843679, LOC100844405, LOC104581450, LOC104581661, LOC104583379, LOC104583729, LOC106866656, LOC112268595

Identifier: 18.4.1.25
Parent bin: Protein modification > phosphorylation > TKL protein kinase superfamily
